A KEGG organism pathway
Organism: Catenulispora acidiphila (Prokaryotes > Bacteria > Actinomycetota > Catenulispora)
Projected from a reference pathway through KEGG orthologs, so not all of it need apply to this organism.

Reaction sequence 1:
Step 1: Sulfate <=> Adenylyl sulfate. ATP + Sulfate <=> Diphosphate + Adenylyl sulfate (R00529, EC 2.7.7.4). Catalysed by sulfate adenylyltransferase subunit 1: Caci_6267, Caci_6308, Caci_7379; sulfate adenylyltransferase subunit 2: Caci_6268, Caci_6307, Caci_7378.
Step 2: Adenylyl sulfate => 3'-Phosphoadenylyl sulfate. ATP + Adenylyl sulfate <=> ADP + 3'-Phosphoadenylyl sulfate (R00509, EC 2.7.1.25). Catalysed by adenylylsulfate kinase: Caci_4450, Caci_6306.
Step 3: 3'-Phosphoadenylyl sulfate => Sulfite. Thioredoxin + 3'-Phosphoadenylyl sulfate <=> Thioredoxin disulfide + Sulfite + Adenosine 3',5'-bisphosphate (R02021, EC 1.8.4.8). Catalysed by phosphoadenosine phosphosulfate reductase: Caci_7377.
Step 4: Sulfite <=> Hydrogen sulfide. Hydrogen sulfide + 3 NADP+ + 3 H2O <=> Sulfite + 3 NADPH + 3 H+ (R00858, EC 1.8.1.2). Catalysed by sulfite reductase (NADPH) flavoprotein alpha-component: Caci_5020. Alternatively: Hydrogen sulfide + 6 Oxidized ferredoxin + 3 H2O <=> Sulfite + 6 Reduced ferredoxin + 6 H+ (R00859, EC 1.8.7.1). Catalysed by sulfite reductase (ferredoxin): Caci_7370.

Further reactions:
- O-Acetyl-L-serine + Hydrogen sulfide => L-Cysteine. O-Acetyl-L-serine + Hydrogen sulfide <=> L-Cysteine + Acetate (R00897, EC 2.5.1.47). Catalysed by cysteine synthase: Caci_8729.
- Thiosulfate => Tetrathionate. 2 Thiosulfate + Decylubiquinone <=> Tetrathionate + Decylubiquinol (R07177, EC 1.8.5.2). Catalysed by thiosulfate dehydrogenase (quinone) large subunit: Caci_8099.
- O-Succinyl-L-homoserine + Hydrogen sulfide => Succinate + L-Homocysteine. O-Succinyl-L-homoserine + Hydrogen sulfide <=> L-Homocysteine + Succinate (R01288, EC 2.5.1.48). Catalysed by cystathionine gamma-synthase: Caci_0658.
- Thiosulfate => Sulfite. Thiosulfate + Cyanide ion <=> Sulfite + Thiocyanate (R01931, EC 2.8.1.1). Catalysed by thiosulfate/3-mercaptopyruvate sulfurtransferase: Caci_1776, Caci_8246.
- L-Homoserine => O-Succinyl-L-homoserine. Succinyl-CoA + L-Homoserine <=> CoA + O-Succinyl-L-homoserine (R01777, EC 2.3.1.46). Catalysed by homoserine O-acetyltransferase/O-succinyltransferase: Caci_3432, Caci_6242.
- Taurine => Sulfite. Taurine + 2-Oxoglutarate + Oxygen <=> Sulfite + Aminoacetaldehyde + Succinate + CO2 (R05320, EC 1.14.11.17). Catalysed by taurine dioxygenase: Caci_5742.
- Alkanesulfonate => Sulfite. Alkanesulfonate + Reduced FMN + Oxygen <=> Aldehyde + FMN + Sulfite + H2O (R07210, EC 1.14.14.5). Catalysed by FMN reductase: Caci_0568, Caci_3775, Caci_4303; alkanesulfonate monooxygenase: Caci_2768, Caci_2771, Caci_2773, Caci_3764, Caci_3778.
- Methanesulfonic acid => Sulfite. Methanesulfonic acid + Reduced FMN + Oxygen <=> FMN + Sulfite + H2O + Formaldehyde (R10206, EC 1.14.14.34, 1.14.14.5). Catalysed by FMN reductase: Caci_0568, Caci_3775, Caci_4303; alkanesulfonate monooxygenase: Caci_2768, Caci_2771, Caci_2773, Caci_3764, Caci_3778.

Other genes on the map:
- Caci_3779: sulfonate transport system substrate-binding protein [K15553]
- Caci_3780: sulfonate transport system permease protein [K15554]
- Caci_3781: sulfonate transport system ATP-binding protein [K15555; EC 7.6.2.14]
- Caci_3786: sulfonate transport system ATP-binding protein [K15555; EC 7.6.2.14]
- Caci_3787: sulfonate transport system permease protein [K15554]
- Caci_3788: sulfonate transport system substrate-binding protein [K15553]
- Caci_3912: sulfonate transport system ATP-binding protein [K15555; EC 7.6.2.14]
- Caci_4301: sulfonate transport system substrate-binding protein [K15553]
- Caci_4302: sulfonate transport system permease protein [K15554]
- Caci_5601: sulfonate transport system ATP-binding protein [K15555; EC 7.6.2.14]
- Caci_5602: sulfonate transport system permease protein [K15554]
- Caci_5603: sulfonate transport system substrate-binding protein [K15553]
- Caci_7380: sulfonate transport system substrate-binding protein [K15553]
- Caci_7381: sulfonate transport system ATP-binding protein [K15555; EC 7.6.2.14]

Compounds on the reference map, across all species:
Acetate; Succinate; 3'-Phosphoadenylyl sulfate; Adenosine 3',5'-bisphosphate; Sulfate; L-Serine; L-Methionine; Acetaldehyde; Sulfur; Sulfite; L-Cysteine; L-Homocysteine; Propanoate; Adenylyl sulfate; Taurine; L-Homoserine; Hydrogen sulfide; Thiosulfate; Methanethiol; Acrylic acid; Dimethyl sulfide; Propenoyl-CoA; O-Acetyl-L-serine; 3-Hydroxypropanoate; O-Succinyl-L-homoserine; 4-Methylthio-2-oxobutanoic acid; Trithionate; Tetrathionate; S-Methyl-L-methionine; 2-(Methylthio)ethanesulfonate; S,S-Dimethyl-beta-propiothetin; 3-(Methylthio)propanoate; Dimethyl sulfone; Dimethyl sulfoxide; Methanesulfonic acid; Alkanesulfonate; S-Sulfanylglutathione; Polysulfide; 3-(Methylthio)propanoyl-CoA; 3-(Methylthio)acryloyl-CoA; (2R)-2-Hydroxy-4-(methylsulfanyl)butanoate; (2R)-4-(Dimethylsulfaniumyl)-2-hydroxybutanoate; Protein-trisulfide; 3-Aminopropyl(dimethyl)sulfanium; 3-Dimethylsulfoniopropionaldehyde

Name of this pathway: Sulfur metabolism - Catenulispora acidiphila
KEGG pathway cai00920
Class: Metabolism > Energy metabolism

Sulfur is an essential element for life and the metabolism of organic sulfur compounds plays an important role in the global sulfur cycle. Sulfur occurs in various oxidation states ranging from +6 in sulfate to -2 in sulfide (H2S). Sulfate reduction can occur in both an energy consuming assimilatory pathway and an energy producing dissimilatory pathway. The assimilatory pathway, which is found in a wide range of organisms, produces reduced sulfur compounds for the biosynthesis of S-containing amino acids and does not lead to direct excretion of sulfide. In the dissimilatory pathway, which is restricted to obligatory anaerobic bacterial and archaeal lineages, sulfate (or sulfur) is the terminal electron acceptor of the respiratory chain producing large quantities of inorganic sulfide. Both pathways start from the activation of sulfate by reaction with ATP to form adenylyl sulfate (APS). In the assimilatory pathway APS is converted to 3'-phosphoadenylyl sulfate (PAPS) and then reduced to sulfite, and sulfite is further reduced to sulfide by the assimilatory sulfite reductase. In the dissimilatory pathway APS is directly reduced to sulfite, and sulfite is further reduced to sulfide by the dissimilatory sulfite reductase. The capacity for oxidation of sulfur is quite widespread among bacteria and archaea, comprising phototrophs and chemolithoautotrophs. The SOX (sulfur-oxidation) system is a well-known sulfur oxidation pathway and is found in both photosynthetic and non-photosynthetic sulfur-oxidizing bacteria. Green sulfur bacteria and purple sulfur bacteria carry out anoxygenic photosynthesis with reduced sulfur compounds such as sulfide and elemental sulfur, as well as thiosulfate (in some species with the SOX system), as the electron donor for photoautotrophic growth. In some chemolithoautotrophic sulfur oxidizers (such as Thiobacillus denitrificans), it has been suggested that dissimilatory sulfur reduction enzymes operate in the reverse direction, forming a sulfur oxidation pathway from sulfite to APS and then to sulfate.

Modules complete in this genome:
- Assimilatory sulfate reduction, sulfate => H2S (M00176)

Related pathways:
- Glycine, serine and threonine metabolism; Cysteine and methionine metabolism; Propanoate metabolism; Methane metabolism; Other carbon fixation pathways
